Trehalose Biosynthesis I (SMP0496663, PW521588)

Organism: Serratia marcescens subsp. marcescens Db11
Category: Metabolite Pathway / Metabolic
Propagated by homology from SMP0002100

Description
Trehalose is a disaccharide made of two glucose molecules that can be used as a store of energy, as well as water retention and protection from freezing at low temperatures. In this pathway, glucose-6-phosphate from the galactose metabolism pathway combines with uridine diphosphate glucose to form alpha,alpha-trehalose 6-phosphate, as well as uridine 5’-diphosphate and a hydrogen ion as byroducts in a reaction catalyzed by alpha,alpha-trehalose-phosphate synthase [UDP-forming]. Following this, alpha,alpha-trehalose 6-phosphate is converted to alpha,alpha-trehalose following the hydrolytic cleavage of its phosphate group by trehalose-phosphate phosphatase. Alpha,alpha-trehalose can then function as energy stores until it is broken down as a part of the trehalose degradation pathway when needed.

Genes in the diagram
SMDB11_4652, rfaH

Compounds and other labels in the diagram
Glucose 6-phosphate; Hydrogen Ion; Magnesium; Phosphate; Protein; Trehalose; Uridine 5'-diphosphate; Uridine diphosphate glucose; Water; α,α-trehalose; α,α-Trehalose 6-phosphate